Organism: Lasiodiplodia theobromae. Proteins placed by automatic annotation (unreviewed entries).

Sub-pathway: prephenate from chorismate
Step 1 of 1: chorismate mutase (EC 5.4.99.5). Genes: DBV05_g2063 (A0A5N5DN85)
  chorismate = prephenate [RHEA:13897]

Pathway: prephenate biosynthesis (metabolic intermediate biosynthesis) in Lasiodiplodia theobromae.
